A KEGG organism pathway
Organism: Luidia clathrata (European starfish) (Eukaryotes > Animals > other Deuterostomes > Echinoderms)
Projected from a reference pathway through KEGG orthologs, so not all of it need apply to this organism.

[Reaction sequence 1]
(1) Dolichyl phosphate => N-Acetyl-D-glucosaminyldiphosphodolichol. UDP-N-acetyl-alpha-D-glucosamine + Dolichyl phosphate <=> UMP + N-Acetyl-D-glucosaminyldiphosphodolichol (R05969, EC 2.7.8.15). Catalysed by UDP-N-acetylglucosamine--dolichyl-phosphate N-acetylglucosaminephosphotransferase: 117301834.
(2) N-Acetyl-D-glucosaminyldiphosphodolichol => N,N'-Chitobiosyldiphosphodolichol. UDP-N-acetyl-D-glucosamine + N-Acetyl-D-glucosaminyldiphosphodolichol <=> UDP + N,N'-Chitobiosyldiphosphodolichol (R05970, EC 2.4.1.141). Catalysed by beta-1,4-N-acetylglucosaminyltransferase: 117288556, 117293448; beta-1,4-N-acetylglucosaminyltransferase: 117297714.
(3) N,N'-Chitobiosyldiphosphodolichol => (GlcNAc)2 (Man)1 (PP-Dol)1. GDP-D-mannose + N,N'-Chitobiosyldiphosphodolichol <=> GDP + G00003 (R05972, EC 2.4.1.142). Catalysed by beta-1,4-mannosyltransferase: 117293064.
(4) (GlcNAc)2 (Man)1 (PP-Dol)1 => (GlcNAc)2 (Man)2 (PP-Dol)1. GDP-D-mannose + G00003 <=> GDP + G00004 (R05973, EC 2.4.1.132). Catalysed by alpha-1,3/alpha-1,6-mannosyltransferase: 117297315.
(5) (GlcNAc)2 (Man)2 (PP-Dol)1 => (GlcNAc)2 (Man)3 (PP-Dol)1. GDP-D-mannose + G00004 <=> GDP + G00005 (R06238, EC 2.4.1.257). Catalysed by alpha-1,3/alpha-1,6-mannosyltransferase: 117297315.
(6) (GlcNAc)2 (Man)3 (PP-Dol)1 => (GlcNAc)2 (Man)4 (PP-Dol)1. G00005 + GDP-D-mannose <=> G10526 + GDP (R06127, EC 2.4.1.131). Catalysed by alpha-1,2-mannosyltransferase: 117306331.
(7) (GlcNAc)2 (Man)4 (PP-Dol)1 => (GlcNAc)2 (Man)5 (PP-Dol)1. G10526 + GDP-D-mannose <=> G00006 + GDP (R06128, EC 2.4.1.131). Catalysed by alpha-1,2-mannosyltransferase: 117306331.
(8) (GlcNAc)2 (Man)5 (PP-Dol)1 => (GlcNAc)2 (Man)6 (PP-Dol)1. Dolichyl phosphate D-mannose + G00006 <=> Dolichyl phosphate + G10595 (R06258, EC 2.4.1.258). Catalysed by alpha-1,3-mannosyltransferase: 117302375.
(9) (GlcNAc)2 (Man)6 (PP-Dol)1 => (GlcNAc)2 (Man)7 (PP-Dol)1. Dolichyl phosphate D-mannose + G10595 <=> Dolichyl phosphate + G10596 (R06259, EC 2.4.1.259). Catalysed by alpha-1,2-mannosyltransferase: 117306803.
(10) (GlcNAc)2 (Man)7 (PP-Dol)1 => (GlcNAc)2 (Man)8 (PP-Dol)1. Dolichyl phosphate D-mannose + G10596 <=> Dolichyl phosphate + G10597 (R06260, EC 2.4.1.260). Catalysed by alpha-1,6-mannosyltransferase: 117306795.
(11) (GlcNAc)2 (Man)8 (PP-Dol)1 => (GlcNAc)2 (Man)9 (PP-Dol)1. Dolichyl phosphate D-mannose + G10597 <=> Dolichyl phosphate + G00007 (R06261, EC 2.4.1.261). Catalysed by alpha-1,2-mannosyltransferase: 117306803.
(12) From the substrate of step 1: Dolichyl phosphate => Dolichyl beta-D-glucosyl phosphate. UDP-glucose + Dolichyl phosphate <=> UDP + Dolichyl beta-D-glucosyl phosphate (R01005, EC 2.4.1.117). Catalysed by dolichyl-phosphate beta-glucosyltransferase: 117305560.
(13) Dolichyl beta-D-glucosyl phosphate + (GlcNAc)2 (Man)9 (PP-Dol)1 => (Glc)1 (GlcNAc)2 (Man)9 (PP-Dol)1. Dolichyl D-glucosyl phosphate + G00007 <=> Dolichyl phosphate + G10598 (R06262, EC 2.4.1.267). Catalysed by alpha-1,3-glucosyltransferase: 117297475.
(14) (Glc)1 (GlcNAc)2 (Man)9 (PP-Dol)1 => (Glc)2 (GlcNAc)2 (Man)9 (PP-Dol)1. Dolichyl D-glucosyl phosphate + G10598 <=> Dolichyl phosphate + G10599 (R06263, EC 2.4.1.265). Catalysed by alpha-1,3-glucosyltransferase: 117293716.
(15) (Glc)2 (GlcNAc)2 (Man)9 (PP-Dol)1 => (Glc)3 (GlcNAc)2 (Man)9 (PP-Dol)1. Dolichyl D-glucosyl phosphate + G10599 <=> Dolichyl phosphate + G00008 (R06264, EC 2.4.1.256). Catalysed by alpha-1,2-glucosyltransferase: 117307277.

[Reaction sequence 2]
(1) (Glc)3 (GlcNAc)2 (Man)9 (Asn)1 => (Glc)2 (GlcNAc)2 (Man)9 (Asn)1. H2O + G00009 <=> beta-D-Glucose + G00171 (R05979, EC 3.2.1.106). Catalysed by mannosyl-oligosaccharide glucosidase: 117294625.
(2) (Glc)2 (GlcNAc)2 (Man)9 (Asn)1 => (Glc)1 (GlcNAc)2 (Man)9 (Asn)1. H2O + G00171 <=> D-Glucose + G00010 (R05980, EC 3.2.1.207). Catalysed by mannosyl-oligosaccharide alpha-1,3-glucosidase: 117287972.
(3) (Glc)1 (GlcNAc)2 (Man)9 (Asn)1 => (GlcNAc)2 (Man)9 (Asn)1. H2O + G00010 <=> D-Glucose + G00011 (R05981, EC 3.2.1.207). Catalysed by mannosyl-oligosaccharide alpha-1,3-glucosidase: 117287972.
(4) (GlcNAc)2 (Man)9 (Asn)1 => (GlcNAc)2 (Man)8 (Asn)1. H2O + G00011 <=> D-Mannose + G10694 (R06722, EC 3.2.1.209). Catalysed by endoplasmic reticulum Man9GlcNAc2 1,2-alpha-mannosidase: 117303061.
(5) (GlcNAc)2 (Man)8 (Asn)1 => (GlcNAc)2 (Man)5 (Asn)1. G10694 + 3 H2O <=> G00012 + 3 D-Mannose (R12479, EC 3.2.1.113). Catalysed by mannosyl-oligosaccharide alpha-1,2-mannosidase: 117296334.

[Reaction sequence 3 (genes listed for only part of it)]
(1) (GlcNAc)3 (Man)5 (Asn)1 => (GlcNAc)3 (Man)3 (Asn)1. G00013 + 2 H2O <=> G00014 + 2 alpha-D-Mannose (R05984, EC 3.2.1.114). Catalysed by alpha-mannosidase II: 117288503.
(2) (GlcNAc)3 (Man)3 (Asn)1 => (GlcNAc)4 (Man)3 (Asn)1. UDP-N-acetyl-D-glucosamine + G00014 <=> UDP + G00015 (R05985, EC 2.4.1.143). Catalysed by alpha-1,6-mannosyl-glycoprotein beta-1,2-N-acetylglucosaminyltransferase: 117294874.
(3) (GlcNAc)4 (Man)3 (Asn)1 => (GlcNAc)5 (Man)3 (Asn)1. Reaction R05986. No gene is listed for this step.
(4) From the product of step 2: (GlcNAc)4 (Man)3 (Asn)1 => (GlcNAc)5 (Man)3 (Asn)1. UDP-N-acetyl-D-glucosamine + G00015 <=> UDP + G00020 (R05987, EC 2.4.1.145). Catalysed by alpha-1,3-mannosylglycoprotein beta-1,4-N-acetylglucosaminyltransferase A/B: 117293325.
(5) (GlcNAc)5 (Man)3 (Asn)1 => (GlcNAc)6 (Man)3 (Asn)1. UDP-N-acetyl-D-glucosamine + G00020 <=> UDP + G00021 (R05991, EC 2.4.1.155). Catalysed by alpha-1,3(6)-mannosylglycoprotein beta-1,6-N-acetyl-glucosaminyltransferase: 117291477.
(6) (GlcNAc)6 (Man)3 (Asn)1 => (GlcNAc)7 (Man)3 (Asn)1. UDP-N-acetyl-D-glucosamine + G00021 <=> UDP + G00022 (R05992, EC 2.4.1.201). Catalysed by alpha-1,3-mannosylglycoprotein beta-1,4-N-acetylglucosaminyltransferase C: 117307197.
(7) From the product of step 2: (GlcNAc)4 (Man)3 (Asn)1 => Core fucose. GDP-L-fucose + G00015 <=> GDP + Core fucose (R05988, EC 2.4.1.68). Catalysed by glycoprotein 6-alpha-L-fucosyltransferase: 117289676.
(8) Core fucose => (Gal)2 (GlcNAc)4 (LFuc)1 (Man)3 (Asn)1. Reaction R05989. No gene is listed for this step.
(9) (Gal)2 (GlcNAc)4 (LFuc)1 (Man)3 (Asn)1 => DS 3. Reaction R05990. No gene is listed for this step.

[Further reactions]
- (Glc)3 (GlcNAc)2 (Man)9 (PP-Dol)1 + Protein asparagine => Dolichyl diphosphate + (Glc)3 (GlcNAc)2 (Man)9 (Asn)1. Protein asparagine + G00008 <=> Dolichyl diphosphate + G00009 (R05976, EC 2.4.99.18). Catalysed by dolichyl-diphosphooligosaccharide---protein glycosyltransferase: 117287809, 117300575; dolichyl-diphosphooligosaccharide---protein glycosyltransferase subunit 1 (ribophorin I): 117307022; dolichyl-diphosphooligosaccharide---protein glycosyltransferase subunit 2 (ribophorin II): 117300828; dolichyl-diphosphooligosaccharide---protein glycosyltransferase subunit DAD1/OST2: 117289680; dolichyl-diphosphooligosaccharide---protein glycosyltransferase subunit DDOST/WBP1: 117302459; dolichyl-diphosphooligosaccharide---protein glycosyltransferase subunit MAGT1/TUSC3: 117305559; oligosaccharyltransferase complex subunit OSTC: 117290018; dolichyl-diphosphooligosaccharide--protein glycosyltransferase subunit KCP2: 117295524.
- Dolichol => Dolichyl phosphate. CTP + Dolichol <=> CDP + Dolichyl phosphate (R01018, EC 2.7.1.108). Catalysed by dolichol kinase: 117296005.
- GDP-mannose + Dolichyl phosphate => Dolichyl phosphate D-mannose. GDP-mannose + Dolichyl phosphate <=> GDP + Dolichyl phosphate D-mannose (R01009, EC 2.4.1.83). Catalysed by dolichol-phosphate mannosyltransferase: 117289365; dolichol phosphate-mannose biosynthesis regulatory protein: 117303257; dolichol-phosphate mannosyltransferase subunit 3: 117306860.
- (GlcNAc)2 (Man)5 (Asn)1 => (GlcNAc)3 (Man)5 (Asn)1. UDP-N-acetyl-D-glucosamine + G00012 <=> UDP + G00013 (R05983, EC 2.4.1.101). Catalysed by alpha-1,3-mannosyl-glycoprotein beta-1,2-N-acetylglucosaminyltransferase: 117288177.
- Dolichyl diphosphate => Dolichyl phosphate. Dolichyl diphosphate + H2O <=> Dolichyl phosphate + Orthophosphate (R01004, EC 3.6.1.43). Catalysed by dolichyldiphosphatase: 117303453.
- Polyprenol => Dolichol. Dolichol + NADP+ <=> Polyprenol + NADPH + H+ (R12299, EC 1.3.1.94). Catalysed by 3-oxo-5-alpha-steroid 4-dehydrogenase 3 / polyprenol reductase: 117305508.
- ditrans,polycis-Polyprenal => Dolichal. Dolichal + NADP+ <=> ditrans,polycis-Polyprenal + NADPH + H+ (R13444, EC 1.3.1.94). Catalysed by 3-oxo-5-alpha-steroid 4-dehydrogenase 3 / polyprenol reductase: 117305508.

[Interactions and regulation (reference wiring, genes placed by orthology)]
- Key: -> activation, -| inhibition, => induced expression, =| repressed expression, --- binding, -+- dissociation, ..> indirect effect, -/- lost interaction, ... state change.
- 117303061 [MAN1B] is linked to 117296334 [MAN1A_C] (relation type not given)
- 117296334 [MAN1A_C] is linked to 117288177 [MGAT1] (relation type not given)

Name of this pathway: N-Glycan biosynthesis - Luidia clathrata (European starfish)
KEGG pathway arun00510
Class: Metabolism > Glycan biosynthesis and metabolism

N-glycans or asparagine-linked glycans are major constituents of glycoproteins in eukaryotes. N-glycans are covalently attached to asparagine with the consensus sequence of Asn-X-Ser/Thr by an N-glycosidic bond, GlcNAc b1- Asn. Biosynthesis of N-glycans begins on the cytoplasmic face of the ER membrane with the transferase reaction of UDP-GlcNAc and the lipid-like precursor P-Dol (dolichol phosphate) to generate GlcNAc a1- PP-Dol. After sequential addition of monosaccharides by ALG glycosyltransferases, the N-glycan precursor is attached by the OST (oligosaccharyltransferase) complex to the polypeptide chain that is being synthesized and translocated through the ER membrane. The protein-bound N-glycan precursor is subsequently trimmed, extended, and modified in the ER and Golgi by a complex series of reactions catalyzed by membrane-bound glycosidases and glycosyltransferases. N-glycans thus synthesized are classified into three types: high-mannose type, complex type, and hybrid type. Defects in N-glycan biosynthesis lead to a variety of human diseases known as congenital disorders of glycosylation.

[Modules complete in this genome]
- N-glycan precursor biosynthesis (M00055)
- N-glycosylation by oligosaccharyltransferase (M00072)
- N-glycan precursor trimming (M00073)
